A KEGG organism pathway
Organism: Stenotrophomonas acidaminiphila (Prokaryotes > Bacteria > other Gammaproteobacteria > Stenotrophomonas)
Genes are placed on KEGG's reference pathway by orthology. The organism may not use every step.

Reaction sequence 1:
(1) 5-Phospho-alpha-D-ribose 1-diphosphate <=> 1-(5-Phospho-D-ribosyl)-ATP. 1-(5-Phospho-D-ribosyl)-ATP + Diphosphate <=> ATP + 5-Phospho-alpha-D-ribose 1-diphosphate (R01071, EC 2.4.2.17). Catalysed by ATP phosphoribosyltransferase: hisG (AOT14_20840).
(2) 1-(5-Phospho-D-ribosyl)-ATP => Phosphoribosyl-AMP. 1-(5-Phospho-D-ribosyl)-ATP + H2O <=> Phosphoribosyl-AMP + Diphosphate (R04035, EC 3.6.1.31). Catalysed by phosphoribosyl-AMP cyclohydrolase / phosphoribosyl-ATP pyrophosphohydrolase: hisI (AOT14_20770).
(3) Phosphoribosyl-AMP => 5-(5-Phospho-D-ribosylaminoformimino)-1-(5-phosphoribosyl)-imidazole-4-carboxamide. Phosphoribosyl-AMP + H2O <=> 5-(5-Phospho-D-ribosylaminoformimino)-1-(5-phosphoribosyl)-imidazole-4-carboxamide (R04037, EC 3.5.4.19). Catalysed by phosphoribosyl-AMP cyclohydrolase / phosphoribosyl-ATP pyrophosphohydrolase: hisI.
(4) 5-(5-Phospho-D-ribosylaminoformimino)-1-(5-phosphoribosyl)-imidazole-4-carboxamide <=> N-(5'-Phospho-D-1'-ribulosylformimino)-5-amino-1-(5''-phospho-D-ribosyl)-4-imidazolecarboxamide (R04640, EC 5.3.1.16). Catalysed by phosphoribosylformimino-5-aminoimidazole carboxamide ribotide isomerase: hisA (AOT14_20790).
(5) N-(5'-Phospho-D-1'-ribulosylformimino)-5-amino-1-(5''-phospho-D-ribosyl)-4-imidazolecarboxamide => D-erythro-1-(Imidazol-4-yl)glycerol 3-phosphate. N-(5'-Phospho-D-1'-ribulosylformimino)-5-amino-1-(5''-phospho-D-ribosyl)-4-imidazolecarboxamide + L-Glutamine <=> D-erythro-1-(Imidazol-4-yl)glycerol 3-phosphate + 1-(5'-Phosphoribosyl)-5-amino-4-imidazolecarboxamide + L-Glutamate (R04558, EC 4.3.2.10). Catalysed by imidazole glycerol-phosphate synthase subunit HisF: hisF (AOT14_20780); imidazole glycerol-phosphate synthase subunit HisH: hisH (AOT14_20800).
(6) D-erythro-1-(Imidazol-4-yl)glycerol 3-phosphate => 3-(Imidazol-4-yl)-2-oxopropyl phosphate. D-erythro-1-(Imidazol-4-yl)glycerol 3-phosphate <=> 3-(Imidazol-4-yl)-2-oxopropyl phosphate + H2O (R03457, EC 4.2.1.19). Catalysed by imidazoleglycerol-phosphate dehydratase / histidinol-phosphatase: hisB (AOT14_20810).
(7) 3-(Imidazol-4-yl)-2-oxopropyl phosphate <=> L-Histidinol phosphate. L-Histidinol phosphate + 2-Oxoglutarate <=> 3-(Imidazol-4-yl)-2-oxopropyl phosphate + L-Glutamate (R03243, EC 2.6.1.9). Catalysed by histidinol-phosphate aminotransferase: hisC (AOT14_20820).
(8) L-Histidinol phosphate => L-Histidinol. L-Histidinol phosphate + H2O <=> L-Histidinol + Orthophosphate (R03013, EC 3.1.3.15). Catalysed by imidazoleglycerol-phosphate dehydratase / histidinol-phosphatase: hisB.
(9) L-Histidinol => L-Histidinal. L-Histidinol + NAD+ <=> L-Histidinal + NADH + H+ (R03012, EC 1.1.1.23). Catalysed by histidinol dehydrogenase: hisD (AOT14_20830).
(10) L-Histidinal => L-Histidine. L-Histidinal + H2O + NAD+ <=> L-Histidine + NADH + H+ (R01163, EC 1.1.1.23). Catalysed by histidinol dehydrogenase: hisD.

Reaction sequence 2:
(1) L-Histidine => Urocanate. L-Histidine <=> Urocanate + Ammonia (R01168, EC 4.3.1.3). Catalysed by histidine ammonia-lyase: hutH_1 (AOT14_18240), hutH_2 (AOT14_20130).
(2) Urocanate => 4-Imidazolone-5-propanoate. 4-Imidazolone-5-propanoate <=> Urocanate + H2O (R02914, EC 4.2.1.49). Catalysed by urocanate hydratase: AOT14_18250, AOT14_20150.
(3) 4-Imidazolone-5-propanoate => N-Formimino-L-glutamate. 4-Imidazolone-5-propanoate + H2O <=> N-Formimino-L-glutamate (R02288, EC 3.5.2.7). Catalysed by imidazolonepropionase: hutI (AOT14_20120).
(4) N-Formimino-L-glutamate => N-Formyl-L-glutamate. N-Formimino-L-glutamate + H2O <=> N-Formyl-L-glutamate + Ammonia (R02286, EC 3.5.3.13). Catalysed by formimidoylglutamate deiminase: sdeB_2 (AOT14_20110).
(5) N-Formyl-L-glutamate => L-Glutamate. N-Formyl-L-glutamate + H2O <=> Formate + L-Glutamate (R00525, EC 3.5.1.68). Catalysed by N-formylglutamate deformylase: hutG (AOT14_20140).
Alternative to steps 4-5: N-Formimino-L-glutamate => L-Glutamate. N-Formimino-L-glutamate + H2O <=> L-Glutamate + Formamide (R02285, EC 3.5.3.8). Catalysed by formiminoglutamase: arcA_1 (AOT14_18230).

Further reactions:
L-Histidine => Hercynine. L-Histidine + 3 S-Adenosyl-L-methionine + H+ <=> Hercynine + 3 S-Adenosyl-L-homocysteine (R01169, EC 2.1.1.44). Catalysed by L-histidine Nalpha-methyltransferase: egtD (AOT14_00430).

The pathway described above: Histidine metabolism - Stenotrophomonas acidaminiphila
KEGG pathway sacz00340
Class: Metabolism > Amino acid metabolism

Modules complete in this genome:
Histidine biosynthesis, PRPP => histidine (M00026)
Histidine degradation, histidine => N-formiminoglutamate => glutamate (M00045)
